Membrane Lipid Metabolism in Saccharomonospora saliphila YIM 90502
Subsystem of EMBL GEMs Saccharomonospora saliphila YIM 90502, a genome-scale metabolic model of Saccharomonospora saliphila YIM 90502. It holds 50 reactions and 30 genes.
The model file names no subsystems; reactions are grouped by the subsystem or pathway that their identifiers have in BiGG, VMH, KEGG or MetaCyc, so a group may be only a fragment of its pathway.

- 3-Oxooctadecanoyl-CoA + CoA <-> Acetyl-CoA + Palmitoyl-CoA (n-C16:0CoA) in the cytosol. Acetyl-CoA acyltransferase (hexadecanoyl-CoA), (r), encoded by WP_019812728.1.
- 2 Acetyl-CoA <-> Acetoacetyl-CoA + CoA in the cytosol. Acetyl-CoA C-acetyltransferase (EC 2.3.1.9), encoded by WP_019812728.1 or WP_019814874.1 or WP_019815580.1 or WP_019819693.1 or WP_028661595.1.
- Acetoacetyl-CoA + H+ + NADH <-> (S)-3-Hydroxybutanoyl-CoA + NAD+ in the cytosol. 3-hydroxyacyl-CoA dehydrogenase (acetoacetyl-CoA) (EC 1.1.1.35), encoded by WP_019818770.1.
- (S)-3-Hydroxybutanoyl-CoA <-> Crotonoyl-CoA + H2O in the cytosol. 3-hydroxyacyl-CoA dehydratase (3-hydroxybutanoyl-CoA) (EC 4.2.1.55), encoded by WP_019812909.1 or WP_019813451.1 or WP_019815926.1 or WP_019816085.1 or WP_019816614.1.
- Butanoyl-CoA + FAD <-> Crotonoyl-CoA + FADH2 in the cytosol. Acyl-CoA dehydrogenase (butanoyl-CoA) (EC 1.3.99.3), encoded by WP_019812756.1 or WP_019812781.1 or WP_019814123.1 or WP_019814124.1 or WP_019814547.1 or WP_019814821.1 or WP_019814824.1.
- (S)-3-Hydroxybutanoyl-CoA + NAD+ -> Acetoacetyl-CoA + H+ + NADH in the cytosol. 3-hydroxyacyl-CoA dehydrogenase (acetoacetyl-CoA) (EC 1.1.1.35), encoded by WP_019813947.1.
- Acetoacetyl-CoA + CoA -> 2 Acetyl-CoA in the cytosol. 3-ketoacyl-CoA thiolase (EC 2.3.1.9), encoded by WP_019812728.1.
- Acetyl-CoA + Butanoyl-CoA <-> 3-Oxohexanoyl-CoA + CoA in the cytosol. Acetyl-CoA C-acyltransferase (butanoyl-CoA) (r) (EC 2.3.1.9), encoded by WP_019812728.1 or WP_028661595.1.
- 3-Oxohexanoyl-CoA + H+ + NADH <-> (S)-3-Hydroxyhexanoyl-CoA + NAD+ in the cytosol. 3-hydroxyacyl-CoA dehydrogenase (3-oxohexanoyl-CoA) (EC 1.1.1.35), encoded by WP_019818770.1.
- (S)-3-Hydroxyhexanoyl-CoA <-> H2O + Trans-Hex-2-enoyl-CoA in the cytosol. 3-hydroxyacyl-CoA dehydratase (3-hydroxyhexanoyl-CoA) (EC 4.2.1.74), encoded by WP_019812909.1 or WP_019813451.1 or WP_019815926.1 or WP_019816085.1 or WP_019816614.1.
- FAD + Hexanoyl-CoA (n-C6:0CoA) <-> FADH2 + Trans-Hex-2-enoyl-CoA in the cytosol. Acyl-CoA dehydrogenase (hexanoyl-CoA) (EC 1.3.99.3), encoded by WP_019812756.1 or WP_019812781.1 or WP_019814123.1 or WP_019814124.1 or WP_019814547.1 or WP_019814821.1 or WP_019814824.1.
- (S)-3-Hydroxyhexanoyl-CoA + NAD+ -> 3-Oxohexanoyl-CoA + H+ + NADH in the cytosol. 3-hydroxyacyl-CoA dehydrogenase (3-oxohexanoyl-CoA) (EC 1.1.1.35), encoded by WP_019813947.1.
- Acetyl-CoA + Hexanoyl-CoA (n-C6:0CoA) <-> 3-Oxooctanoyl-CoA + CoA in the cytosol. Acetyl-CoA C-acyltransferase (hexanoyl-CoA) (r) (EC 2.3.1.9), encoded by WP_019812728.1 or WP_028661595.1.
- 3-Oxooctanoyl-CoA + H+ + NADH <-> (S)-3-Hydroxyoctanoyl-CoA + NAD+ in the cytosol. 3-hydroxyacyl-CoA dehydrogenase (3-oxooctanoyl-CoA) (EC 1.1.1.35), encoded by WP_019818770.1.
- (S)-3-Hydroxyoctanoyl-CoA <-> H2O + Trans-Oct-2-enoyl-CoA in the cytosol. 3-hydroxyacyl-CoA dehydratase (3-hydroxyoctanoyl-CoA) (EC 4.2.1.74), encoded by WP_019812909.1 or WP_019813451.1 or WP_019815926.1 or WP_019816085.1 or WP_019816614.1.
- FAD + Octanoyl-CoA (n-C8:0CoA) <-> FADH2 + Trans-Oct-2-enoyl-CoA in the cytosol. Acyl-CoA dehydrogenase (octanoyl-CoA) (EC 1.3.99.3), encoded by WP_019812756.1 or WP_019812781.1 or WP_019814123.1 or WP_019814124.1 or WP_019814821.1 or WP_019814824.1.
- (S)-3-Hydroxyoctanoyl-CoA + NAD+ -> 3-Oxooctanoyl-CoA + H+ + NADH in the cytosol. 3-hydroxyacyl-CoA dehydrogenase (3-oxooctanoyl-CoA) (EC 1.1.1.35), encoded by WP_019813947.1.
- Acetyl-CoA + Octanoyl-CoA (n-C8:0CoA) <-> 3-Oxodecanoyl-CoA + CoA in the cytosol. Acetyl-CoA C-acyltransferase (octanoyl-CoA) (r) (EC 2.3.1.9), encoded by WP_019812728.1 or WP_028661595.1.
- 3-Oxodecanoyl-CoA + H+ + NADH <-> (S)-3-Hydroxydecanoyl-CoA + NAD+ in the cytosol. 3-hydroxyacyl-CoA dehydrogenase (3-oxodecanoyl-CoA) (EC 1.1.1.35), encoded by WP_019818770.1.
- (S)-3-Hydroxydecanoyl-CoA <-> Trans-Dec-2-enoyl-CoA + H2O in the cytosol. 3-hydroxyacyl-CoA dehydratase (3-hydroxydecanoyl-CoA) (EC 4.2.1.74), encoded by WP_019812909.1 or WP_019813451.1 or WP_019815926.1 or WP_019816085.1 or WP_019816614.1.
- Decanoyl-CoA (n-C10:0CoA) + FAD <-> Trans-Dec-2-enoyl-CoA + FADH2 in the cytosol. Acyl-CoA dehydrogenase (decanoyl-CoA) (EC 1.3.99.3), encoded by WP_019812756.1 or WP_019812781.1 or WP_019814123.1 or WP_019814124.1 or WP_019814821.1 or WP_019814824.1.
- (S)-3-Hydroxydecanoyl-CoA + NAD+ -> 3-Oxodecanoyl-CoA + H+ + NADH in the cytosol. 3-hydroxyacyl-CoA dehydrogenase (3-oxodecanoyl-CoA) (EC 1.1.1.35), encoded by WP_019813947.1.
- Acetyl-CoA + Dodecanoyl-CoA (n-C12:0CoA) <-> 3-Oxotetradecanoyl-CoA + CoA in the cytosol. Acetyl-CoA C-acyltransferase (dodecanoyl-CoA) (r) (EC 2.3.1.9), encoded by WP_019812728.1 or WP_028661595.1.
- 3-Oxotetradecanoyl-CoA + H+ + NADH <-> (S)-3-Hydroxytetradecanoyl-CoA + NAD+ in the cytosol. 3-hydroxyacyl-CoA dehydrogenase (3-oxotetradecanoyl-CoA) (EC 1.1.1.35), encoded by WP_019818770.1.
- (S)-3-Hydroxytetradecanoyl-CoA <-> H2O + Trans-Tetradec-2-enoyl-CoA in the cytosol. 3-hydroxyacyl-CoA dehydratase (3-hydroxytetradecanoyl-CoA) (EC 4.2.1.74), encoded by WP_019812909.1 or WP_019813451.1 or WP_019815926.1 or WP_019816085.1 or WP_019816614.1.
- FAD + Tetradecanoyl-CoA (n-C14:0CoA) <-> FADH2 + Trans-Tetradec-2-enoyl-CoA in the cytosol. Acyl-CoA dehydrogenase (tetradecanoyl-CoA) (EC 1.3.99.3), encoded by WP_019812756.1 or WP_019812781.1 or WP_019814123.1 or WP_019814124.1 or WP_019814821.1 or WP_019814824.1.
- Tetradecenoyl-CoA (n-C14:1CoA) <-> Trans-Tetradec-2-enoyl-CoA in the cytosol. 3-cis-2-trans-enoyl-CoA isomerase (EC 5.3.3.8), encoded by WP_019812909.1 or WP_019813451.1 or WP_019815926.1 or WP_019816085.1 or WP_019816614.1.
- (S)-3-Hydroxytetradecanoyl-CoA + NAD+ -> 3-Oxotetradecanoyl-CoA + H+ + NADH in the cytosol. 3-hydroxyacyl-CoA dehydrogenase (3-oxotetradecanoyl-CoA) (EC 1.1.1.35), encoded by WP_019813947.1.
- Acetyl-CoA + Tetradecanoyl-CoA (n-C14:0CoA) <-> 3-Oxohexadecanoyl-CoA + CoA in the cytosol. Acetyl-CoA C-acyltransferase (tetradecanoyl-CoA) (r) (EC 2.3.1.9), encoded by WP_019812728.1 or WP_028661595.1.
- 3-Oxohexadecanoyl-CoA + H+ + NADH <-> (S)-3-Hydroxyhexadecanoyl-CoA + NAD+ in the cytosol. 3-hydroxyacyl-CoA dehydrogenase (3-oxohexadecanoyl-CoA) (EC 1.1.1.35), encoded by WP_019818770.1.
- (S)-3-Hydroxyhexadecanoyl-CoA <-> H2O + Trans-Hexadec-2-enoyl-CoA in the cytosol. 3-hydroxyacyl-CoA dehydratase (3-hydroxyhexadecanoyl-CoA) (EC 4.2.1.74), encoded by WP_019812909.1 or WP_019813451.1 or WP_019815926.1 or WP_019816085.1 or WP_019816614.1.
- FAD + Palmitoyl-CoA (n-C16:0CoA) <-> FADH2 + Trans-Hexadec-2-enoyl-CoA in the cytosol. Acyl-CoA dehydrogenase (hexadecanoyl-CoA) (EC 1.3.99.3), encoded by WP_019812756.1 or WP_019812781.1 or WP_019814123.1 or WP_019814124.1 or WP_019814821.1 or WP_019814824.1.
- Hexadecenoyl-CoA (n-C16:1CoA) <-> Trans-Hexadec-2-enoyl-CoA in the cytosol. 3-cis-2-trans-enoyl-CoA isomerase (EC 5.3.3.8), encoded by WP_019812909.1 or WP_019813451.1 or WP_019815926.1 or WP_019816085.1 or WP_019816614.1.
- (S)-3-Hydroxyhexadecanoyl-CoA + NAD+ -> 3-Oxohexadecanoyl-CoA + H+ + NADH in the cytosol. 3-hydroxyacyl-CoA dehydrogenase (3-oxohexadecanoyl-CoA) (EC 1.1.1.35), encoded by WP_019813947.1.
- Acetyl-CoA + ATP + Bicarbonate -> ADP + H+ + Malonyl-CoA + Phosphate in the cytosol. Acetyl-CoA carboxylase (EC 6.4.1.2), encoded by WP_019819620.1 and WP_019819622.1 and WP_048877048.1.
- Acyl carrier protein + Malonyl-CoA <-> CoA + Malonyl-[acyl-carrier protein] in the cytosol. Malonyl-CoA-ACP transacylase (EC 2.3.1.86), encoded by WP_083940309.1.
- Acetyl-ACP + H+ + Malonyl-[acyl-carrier protein] -> Acyl carrier protein + Acetoacetyl-ACP + CO2 in the cytosol. Beta-ketoacyl-ACP synthase (EC 2.3.1.86), encoded by WP_019813085.1 or WP_019819353.1 or WP_019819613.1 or WP_028661442.1 or (WP_019819331.1 and WP_028661442.1).
- Acyl carrier protein + Acetyl-CoA <-> Acetyl-ACP + CoA in the cytosol. Acetyl-CoA ACP transacylase (EC 2.3.1.86), encoded by WP_019813085.1 or WP_019819331.1 or WP_019819353.1 or (WP_019819331.1 and WP_028661666.1).
- Acetyl-CoA + H+ + Malonyl-[acyl-carrier protein] -> Acetoacetyl-ACP + CO2 + CoA in the cytosol. Beta-ketoacyl-ACP synthase (2) (EC 2.3.1.180), encoded by WP_019813085.1 or WP_019819331.1 or WP_019819353.1 or (WP_019819331.1 and WP_028661442.1).
- Dodecanoyl-ACP (n-C12:0ACP) + 2 H+ + Malonyl-[acyl-carrier protein] + NADPH -> (R)-3-Hydroxytetradecanoyl-[acyl-carrier protein] + Acyl carrier protein + CO2 + NADP+ in the cytosol. 3-hydroxy-myristoyl-ACP synthesis, encoded by (WP_019819301.1 and WP_019819613.1) or (WP_019819301.1 and WP_019819331.1 and WP_028661442.1).
- H+ + Malonyl-[acyl-carrier protein] -> Acetyl-ACP + CO2 in the cytosol. Malonyl-ACP decarboxylase (EC 4.1.1.87), encoded by WP_019813085.1 or WP_019819353.1 or WP_028661442.1.
- Dodecanoyl-CoA (n-C12:0CoA) + FAD -> Trans-Dodec-2-enoyl-CoA + FADH2 in the cytosol. Acyl-CoA dehydrogenase (dodecanoyl-CoA) (EC 1.3.99.3), encoded by WP_019812756.1 or WP_019812781.1 or WP_019814123.1 or WP_019814124.1 or WP_019814821.1 or WP_019814824.1.
- (S)-3-Hydroxydodecanoyl-CoA <-> Trans-Dodec-2-enoyl-CoA + H2O in the cytosol. 3-hydroxyacyl-CoA dehydratase (3-hydroxydodecanoyl-CoA) (EC 4.2.1.74), encoded by WP_019812909.1 or WP_019813451.1 or WP_019815926.1 or WP_019816085.1 or WP_019816614.1.
- FAD + Stearoyl-CoA (n-C18:0CoA) <-> FADH2 + Trans-Octadec-2-enoyl-CoA in the cytosol. Acyl-CoA dehydrogenase (octadecanoyl-CoA), encoded by WP_019812756.1 or WP_019812781.1 or WP_019814123.1 or WP_019814124.1 or WP_019814821.1 or WP_019814824.1.
- Octadecenoyl-CoA (n-C18:1CoA) <-> Trans-Octadec-2-enoyl-CoA in the cytosol. 3-cis-2-trans-enoyl-CoA isomerase (EC 5.3.3.8), encoded by WP_019812909.1 or WP_019813451.1 or WP_019815926.1 or WP_019816085.1 or WP_019816614.1.
- (S)-3-Hydroxyoctadecanoyl-CoA <-> H2O + Trans-Octadec-2-enoyl-CoA in the cytosol. 3-hydroxyacyl-CoA dehydratase (3-hydroxyoctadecanoyl-CoA) (EC 4.2.1.134), encoded by WP_019812909.1 or WP_019813451.1 or WP_019815926.1 or WP_019816085.1 or WP_019816614.1.
- 3-Oxooctadecanoyl-CoA + H+ + NADH <-> (S)-3-Hydroxyoctadecanoyl-CoA + NAD+ in the cytosol. 3-hydroxyacyl-CoA dehydrogenase (3-oxooctadecanoyl-CoA), peroxisomal (EC 1.1.1.35), encoded by WP_019818770.1.
- 3-Oxododecanoyl-CoA + CoA -> Acetyl-CoA + Decanoyl-CoA (n-C10:0CoA) in the cytosol. Acetyl-CoA C-acyltransferase (decanoyl-CoA) (r) (EC 2.3.1.9), encoded by WP_019812728.1 or WP_028661595.1.
- 3-Oxododecanoyl-CoA + H+ + NADH <-> (S)-3-Hydroxydodecanoyl-CoA + NAD+ in the cytosol. 3-hydroxyacyl-CoA dehydrogenase (3-oxododecanoyl-CoA) (EC 1.1.1.35), encoded by WP_019818770.1.
- (S)-3-Hydroxydodecanoyl-CoA + NAD+ -> 3-Oxododecanoyl-CoA + H+ + NADH in the cytosol. 3-hydroxyacyl-CoA dehydrogenase (3-oxododecanoyl-CoA) (EC 1.1.1.35), encoded by WP_019813947.1.